Stard8
Organism: Mus musculus (translated from human by orthology)
Evidence: text mining, prediction, high-throughput screens or automatic expansion of pathway diagrams; not curated as such by hand
Identifier: Q8K031
Protein name: StAR-related lipid transfer protein 8

Text-mined or predicted regulation:
1. Transcription factors without a cited paper, each regulates transcription of Stard8: Ctcf, Egr1, Foxa1, Sox2, Spi1, Stat1 [PAZAR, DoRothEA confidence D]; Gata2 [ARACNe-GTEx, PAZAR, DoRothEA confidence D]; Myc [ENCODE-proximal]